Amino Acid Metabolism in Clostridium algidicarnis B3
Subsystem of EMBL GEMs Clostridium algidicarnis B3, a genome-scale metabolic model of Clostridium algidicarnis B3. It holds 4 reactions and 1 gene.
The model file names no subsystems; reactions are grouped by the subsystem or pathway that their identifiers have in BiGG, VMH, KEGG or MetaCyc, so a group may be only a fragment of its pathway.

1. Phenylacetate-CoA ligase (hydroxyphenylacetate) (PACCOAL2), EC 6.2.1.-
   ATP + Coenzyme A + 4-Hydroxyphenylacetate -> AMP + Diphosphate + 4 Hydroxyphenylacetyl CoA C29H42N7O18P3S  (cytosol)

2. Phenylacetate-CoA ligase (indoleacetate) (PACCOAL3)
   ATP + Coenzyme A + Indole 3 acetate -> AMP + Diphosphate + S-2-(indol-3-yl)acetyl-CoA  (cytosol)

3. Pyridoxal-5-phosphate synthase (PLPS)
   Glyceraldehyde 3-phosphate + L-Glutamine + Alpha-D-Ribose 5-phosphate -> L-Glutamate + H+ + 3 H2O + Phosphate + Pyridoxal 5'-phosphate  (cytosol)

4. Ornithine transacetylase (ORNTAC), EC 2.3.1.35
   N2-Acetyl-L-ornithine + L-Glutamate <-> N-Acetyl-L-glutamate + Ornithine  (cytosol)
   Genes: WP_029450881.1